Carbohydrate-active enzymes of one genome, by CAZy family (locus or protein name [GenBank protein]).
Glycoside Hydrolases (GH) in 29 proteins; GlycosylTransferases (GT) in 35 proteins; Polysaccharide Lyases (PL) in 3 proteins; Carbohydrate Esterases (CE) in 3 proteins; Auxiliary Activitys (AA) in 2 proteins; Carbohydrate-Binding Modules (CBM) in 7 proteins

GH3
  AWT69_001040 [AMK29677.1]
  AWT69_003313 [AMK31950.1]
GH5
  AWT69_001288 [AMK29925.1]
GH13
  AWT69_001734 [AMK30371.1]
  AWT69_001733 [AMK30370.1]
  AWT69_003160 [AMK31797.1]
GH15
  AWT69_003152 [AMK31789.1]
GH17
  AWT69_001328 [AMK29965.1]
GH17+GT2
  AWT69_003903 [AMK32540.1]
GH18
  AWT69_002085 [AMK30722.1]
GH19
  AWT69_003839 [AMK32476.1]
GH23
  AWT69_003987 [AMK32624.1]
  AWT69_002720 [AMK31357.1]
  AWT69_003211 [AMK31848.1]
  AWT69_003326 [AMK31963.1]
GH23+CBM50+CBM50
  AWT69_001663 [AMK30300.1]
GH50
  AWT69_001186 [AMK29823.1]
GH73
  AWT69_003560 [AMK32197.1]
GH77
  AWT69_003159 [AMK31796.1]
GH102
  AWT69_000469 [AMK29106.1]
GH103
  AWT69_004449 [AMK33086.1]
  AWT69_004442 [AMK33079.1]
GH186
  AWT69_000413 [AMK29050.1]
GHnc
  AWT69_004242 [AMK32879.1]
  AWT69_001508 [AMK30145.1]
  AWT69_004448 [AMK33085.1]
GT2
  AWT69_002605 [AMK31242.1]
  AWT69_000850 [AMK29487.1]
  AWT69_002268 [AMK30905.1]
  AWT69_000414 [AMK29051.1]
  AWT69_002269 [AMK30906.1]
  AWT69_001404 [AMK30041.1]
  AWT69_003111 [AMK31748.1]
GT4
  AWT69_001396 [AMK30033.1]
  AWT69_000504 (fragment) [AMK29141.1]
  AWT69_001374 [AMK30011.1]
  AWT69_004193 [AMK32830.1]
  AWT69_004692 [AMK33329.1]
  AWT69_000500 [AMK29137.1]
  AWT69_001001 [AMK29638.1]
  AWT69_002271 [AMK30908.1]
  AWT69_001395 [AMK30032.1]
  AWT69_003334 [AMK31971.1]
  AWT69_001391 [AMK30028.1]
GT5
  AWT69_003157 [AMK31794.1]
GT9
  AWT69_004693 [AMK33330.1]
  AWT69_004694 [AMK33331.1]
GT19
  AWT69_003879 [AMK32516.1]
GT28
  AWT69_004088 [AMK32725.1]
GT30
  AWT69_000514 [AMK29151.1]
GT35
  AWT69_000394 [AMK29031.1]
GT51
  AWT69_004719 [AMK33356.1]
  AWT69_000711 [AMK29348.1]
  AWT69_000684 [AMK29321.1]
  AWT69_004743 [AMK33380.1]
GT104
  AWT69_001456 [AMK30093.1]
GT119
  AWT69_004089 [AMK32726.1]
  AWT69_004450 [AMK33087.1]
GT121
  AWT69_000506 [AMK29143.1]
  AWT69_002270 [AMK30907.1]
PL5
  AWT69_000844 [AMK29481.1]
  AWT69_003119 [AMK31756.1]
PL7
  AWT69_001814 [AMK30451.1]
CE4
  AWT69_003473 [AMK32110.1]
CE9
  AWT69_003981 [AMK32618.1]
CE11
  AWT69_004082 [AMK32719.1]
AA10
  AWT69_002084 [AMK30721.1]
  AWT69_004336 [AMK32973.1]
CBM48+GH13
  AWT69_001735 [AMK30372.1]
  AWT69_003162 [AMK31799.1]
  AWT69_003158 [AMK31795.1]
CBM50
  AWT69_000544 [AMK29181.1]
  AWT69_004814 [AMK33451.1]
  AWT69_003861 [AMK32498.1]

This is Pseudomonas putida 1A00316.